MapMan bin: Protein homeostasis > ubiquitin-proteasome system > ubiquitin-fold protein deconjugation > ubiquitin deconjugation > UBP deubiquitinase activities > deubiquitinase (UBP25)
Species: Amborella trichopoda
Database: MapMan bin assignment (PLAZA 5.0)
Identifier: 19.2.3.1.1.10
Parent bin: Protein homeostasis > ubiquitin-proteasome system > ubiquitin-fold protein deconjugation > ubiquitin deconjugation > UBP deubiquitinase activities

Genes assigned to this bin (1):
- ATR1098G138
